Glycine biosynthesis in Tessaracoccus rhinocerotis

Class: Amino-acid biosynthesis. Proteins placed by automatic annotation (unreviewed entries).

Sub-pathway: glycine from L-serine
Step 1 of 1: glycine hydroxymethyltransferase (EC 2.1.2.1). Genes: glyA (FOJ82_04525, A0A553K5Z7)
  (6R)-5,10-methylene-5,6,7,8-tetrahydrofolate + glycine + H2O = (6S)-5,6,7,8-tetrahydrofolate + L-serine [RHEA:15481]
